Organism: Domibacillus DTU 2020 1001157 1 SI ALB TIR 016, genome GCF_032341995.1 (Bacilli); 11 of 11 orthologous groups of one pathway present.

- MurA, UDP-N-acetylglucosamine enolpyruvyl transferase (COG0766; EC 2.5.1.7): RRU94_RS09815 (WP_315694023.1, 428 aa), RRU94_RS09955 (WP_251271609.1, 429 aa)
  phosphoenolpyruvate + UDP-N-acetyl-alpha-D-glucosamine = UDP-N-acetyl-3-O-(1-carboxyvinyl)-alpha-D-glucosamine + phosphate
- MurB, UDP-N-acetylmuramate dehydrogenase (COG0812; 1.3.1.98): RRU94_RS23950 (WP_315693344.1, 285 aa)
  UDP-N-acetyl-alpha-D-muramate + NADP(+) = UDP-N-acetyl-3-O-(1-carboxyvinyl)-alpha-D-glucosamine + NADPH + H(+)
- MurC, UDP-N-acetylmuramate-alanine ligase (COG0773; EC 6.3.2.8): RRU94_RS13140 (WP_251269683.1, 432 aa)
  UDP-N-acetyl-alpha-D-muramate + L-alanine + ATP = UDP-N-acetyl-alpha-D-muramoyl-L-alanine + ADP + phosphate + H(+)
- MurD, UDP-N-acetylmuramoylalanine-D-glutamate ligase (COG0771; EC 6.3.2.9): RRU94_RS20045 (WP_315692601.1, 449 aa)
  UDP-N-acetyl-alpha-D-muramoyl-L-alanine + D-glutamate + ATP = UDP-N-acetyl-alpha-D-muramoyl-L-alanyl-D-glutamate + ADP + phosphate + H(+)
- MurE, UDP-N-acetylmuramyl tripeptide synthase (COG0769; EC 6.3.2.13): RRU94_RS20055 (WP_315692602.1, 491 aa), RRU94_RS24335 (WP_315693424.1, 514 aa)
  UDP-N-acetyl-alpha-D-muramoyl-L-alanyl-D-glutamate + meso-2,6-diaminopimelate + ATP = UDP-N-acetyl-alpha-D-muramoyl-L-alanyl-gamma-D-glutamyl-meso-2,6-diaminopimelate + ADP + phosphate + H(+)
- MurF, UDP-N-acetylmuramyl pentapeptide synthase (COG0770; EC 6.3.2.10): RRU94_RS07525 (WP_315691147.1, 388 aa), RRU94_RS23400 (WP_315693230.1, 458 aa)
  UDP-N-acetyl-alpha-D-muramoyl-L-alanyl-gamma-D-glutamyl-L-lysine + D-alanyl-D-alanine + ATP = UDP-N-acetyl-alpha-D-muramoyl-L-alanyl-gamma-D-glutamyl-L-lysyl-D-alanyl-D-alanine + ADP + phosphate + H(+)
- Rfe, UDP-N-acetylmuramyl pentapeptide phosphotransferase/UDP-N-acetylglucosamine-1-phosphate transferase (COG0472; EC 2.7.8.13): RRU94_RS10725 (WP_251274764.1, 355 aa), RRU94_RS20050 (WP_251270331.1, 323 aa)
  UDP-N-acetyl-alpha-D-muramoyl-L-alanyl-gamma-D-glutamyl-L-lysyl-D-alanyl-D-alanine + di-trans,octa-cis-undecaprenyl phosphate = Mur2Ac(oyl-L-Ala-gamma-D-Glu-L-Lys-D-Ala-D-Ala)-di-trans,octa-cis-undecaprenyl diphosphate + UMP
- MurG, UDP-N-acetylglucosamine:LPS N-acetylglucosamine transferase (COG0707; EC 2.4.1.227): RRU94_RS20035 (WP_315692600.1, 369 aa), RRU94_RS23435 (WP_315693239.1, 372 aa)
  Mur2Ac(oyl-L-Ala-gamma-D-Glu-L-Lys-D-Ala-D-Ala)-di-trans,octa-cis-undecaprenyl diphosphate + UDP-N-acetyl-alpha-D-glucosamine = beta-D-GlcNAc-(1->4)-Mur2Ac(oyl-L-Ala-gamma-D-Glu-L-Lys-D-Ala-D-Ala)-di-trans,octa-cis-undecaprenyl diphosphate + UDP + H(+)
- MurI, Glutamate racemase (COG0796; EC 5.1.1.3): RRU94_RS13550 (WP_315694818.1, 264 aa)
  L-glutamate = D-glutamate
- DdlA, D-alanine-D-alanine ligase (COG1181; EC 6.3.2.4): RRU94_RS23405 (WP_315693232.1, 351 aa)
  2 D-alanine + ATP = D-alanyl-D-alanine + ADP + phosphate + H(+)
- Alr, Alanine racemase (COG0787; EC 5.1.1.1): RRU94_RS23375 (WP_315693226.1, 386 aa)
  L-alanine = D-alanine

Pathway or system: Mureine biosynthesis.
